Pyridoxal 5'-phosphate biosynthesis in Dietzia timorensis

Class: Cofactor biosynthesis. Proteins placed by automatic annotation (unreviewed entries).

Member: pyridoxal 5'-phosphate synthase (glutamine hydrolyzing) (EC 4.3.3.6). Genes: pdxS (BJL86_1758, A0A173LLM8)
  aldehydo-D-ribose 5-phosphate + D-glyceraldehyde 3-phosphate + L-glutamine = pyridoxal 5'-phosphate + L-glutamate + phosphate + 3 H2O + H(+) [RHEA:31507]
Member: pyridoxal 5'-phosphate synthase (glutamine hydrolyzing) (EC 4.3.3.6); glutaminase (EC 3.5.1.2). Genes: pdxT (BJL86_1756, A0A173LP91)
  aldehydo-D-ribose 5-phosphate + D-glyceraldehyde 3-phosphate + L-glutamine = pyridoxal 5'-phosphate + L-glutamate + phosphate + 3 H2O + H(+) [RHEA:31507]
  L-glutamine + H2O = L-glutamate + NH4(+) [RHEA:15889]
